Protein homeostasis > ubiquitin-proteasome system > membrane-associated protein degradation > CDC48-NPL4-UFD1 chaperone complex > component UFD1
Cardamine hirsuta, MapMan bin assignment (PLAZA 5.0)

Identifier: 19.2.4.1.2
Parent bin: Protein homeostasis > ubiquitin-proteasome system > membrane-associated protein degradation > CDC48-NPL4-UFD1 chaperone complex

Genes assigned to this bin (2):
- CARHR112140
- CARHR122350
